Aeromonas_bestiarum_S27_bc27_testmultiplegenomes (TheMEMOLab/SalmonMicrobialGenomeAtlas_SMGA): genome-scale metabolic model of Aeromonas bestiarum
File Aeromonas_bestiarum_S27_bc27_testmultiplegenomes.mat in the GitHub repository TheMEMOLab/SalmonMicrobialGenomeAtlas_SMGA.

The model has 1422 reactions, 1220 metabolites and 1116 genes. Metabolites by compartment: cytosol 1095, extracellular space 125.
The model file names no subsystems; reactions are grouped by the subsystem or pathway that their identifiers have in BiGG, VMH, KEGG or MetaCyc, so a group may be only a fragment of its pathway.

Subsystems (reactions, genes):
- Reactions with no subsystem: 313, 257
- Transport: 163, 261
- Exchange/demand reaction: 121, 0
- Purine metabolism: 78, 61
- Pyrimidine metabolism: 68, 40
- Fatty acid biosynthesis: 35, 25
- Glycine, serine and threonine metabolism: 25, 38
- Arginine and proline metabolism: 24, 35
- Glycolysis / Gluconeogenesis: 21, 37
- Porphyrin and chlorophyll metabolism: 21, 17
- Cysteine and methionine metabolism: 21, 20
- Alanine, aspartate and glutamate metabolism: 20, 38
- Lipopolysaccharide biosynthesis: 20, 21
- Phenylalanine, tyrosine and tryptophan biosynthesis: 19, 19
- Ubiquinone and other terpenoid-quinone biosynthesis: 18, 23
- Nicotinate and nicotinamide metabolism: 17, 22
- Valine, leucine and isoleucine degradation: 17, 19
- Pentose phosphate pathway: 16, 14
- Histidine metabolism: 15, 15
- Amino sugar and nucleotide sugar metabolism: 14, 15
- Fatty acid elongation: 14, 9
- Pantothenate and CoA biosynthesis: 13, 9
- Fructose and mannose metabolism: 13, 10
- Vitamin B6 metabolism: 12, 12
- Fatty Acid Degradation: 12, 11
- Folate biosynthesis: 12, 14
- Lysine biosynthesis: 12, 9
- Citrate cycle (TCA cycle): 11, 10
- Valine, leucine and isoleucine biosynthesis: 11, 14
- Pyruvate metabolism: 10, 14
- Pentose and glucuronate interconversions: 10, 9
- Propanoate metabolism: 10, 14
- Terpenoid backbone biosynthesis: 10, 8
- Starch and sucrose metabolism: 9, 9
- Riboflavin metabolism: 9, 8
- One carbon pool by folate: 9, 9
- Glyoxylate and dicarboxylate metabolism: 8, 12
- Galactose metabolism: 8, 12
- Thiamine metabolism: 8, 5
- biotin biosynthesis I: 8, 11
- Exchange and demand reactions: 7, 0
- Nitrogen metabolism: 7, 10
- Methane metabolism: 7, 7
- Peptidoglycan biosynthesis: 7, 5
- Glutathione metabolism: 6, 12
- Streptomycin biosynthesis: 6, 10
- Biotin metabolism: 6, 5
- molybdenum cofactor biosynthesis: 6, 7
- Phenylalanine metabolism: 5, 14
- superpathway of chorismate metabolism: 5, 4
- Glycerophospholipid metabolism: 5, 5
- beta-Alanine metabolism: 4, 8
- Glycerolipid metabolism: 4, 8
- D-Glutamine and D-glutamate metabolism: 3, 3
- Lysine degradation: 3, 3
- Sulfur metabolism: 3, 7
- Carbon fixation in photosynthetic organisms: 3, 3
- Taurine and hypotaurine metabolism: 2, 3
- D-Alanine metabolism: 2, 3
- Carbon fixation pathways in prokaryotes: 2, 5
- Tryptophan metabolism: 2, 1
- Inositol phosphate metabolism: 2, 1
- Butanoate metabolism: 2, 8
- Synthesis and degradation of ketone bodies: 2, 2
- Tyrosine metabolism: 2, 2
- 2-deoxy-D-glucose 6-phosphate degradation: 2, 2
- adenosylcobalamin biosynthesis II (aerobic): 2, 3
- long-chain fatty acid activation: 2, 6
- Lipoic acid metabolism: 2, 2
- glycerol-3-phosphate to cytochrome bo oxidase electron transfer: 2, 4
- Lipid A-core biosynthesis (E. coli K-12): 2, 4
- aerobic respiration I (cytochrome c): 2, 12
- thiazole biosynthesis II (aerobic bacteria): 2, 2
- bis(guanylyl molybdenum cofactor) biosynthesis: 2, 1
- (aminomethyl)phosphonate degradation: 1, 2
- iron reduction and absorption: 1, 0
- pyruvate fermentation to acetate and lactate I: 1, 3
- superoxide radicals degradation: 1, 2
- glycerol degradation V: 1, 4
- superpathway of (Kdo)2-lipid A biosynthesis: 1, 1
- sedoheptulose bisphosphate bypass: 1, 1
- L-lysine biosynthesis I: 1, 2
- L-valine degradation I: 1, 1
- phenylmercury acetate degradation: 1, 1
- Benzoate degradation: 1, 2
- Aminobenzoate degradation: 1, 3
- Biosynthesis of siderophore group nonribosomal peptides: 1, 4
- Selenocompound metabolism: 1, 1
- aminopropanol phosphate biosynthesis II: 1, 1
- Cyanoamino acid metabolism: 1, 1
- rubber biosynthesis: 1, 1
- Butirosin and neomycin biosynthesis: 1, 1
- superpathway of purine nucleotides de novo biosynthesis II: 1, 1
- formaldehyde oxidation II (glutathione-dependent): 1, 1
- ophiobolin F biosynthesis: 1, 1
- glycerol degradation I: 1, 1
- S-adenosyl-L-methionine cycle I: 1, 1
- Geraniol degradation: 1, 1
- 9-decynoate biosynthesis: 1, 3
- ATP biosynthesis: 1, 9
- superpathway of histidine, purine, and pyrimidine biosynthesis: 1, 1
- sporopollenin precursors biosynthesis: 1, 1
- Biosynthesis of unsaturated fatty acids: 1, 1
- mixed acid fermentation: 1, 4
- superpathway of methylglyoxal degradation: 1, 1
- spermine and spermidine degradation I: 1, 1
- bis(tungstenpterin) cofactor biosynthesis: 1, 3
- superpathway of phospholipid biosynthesis I (bacteria): 1, 1
- thiamine diphosphate biosynthesis I (E. coli): 1, 1
- lipoate biosynthesis and incorporation III (Bacillus): 1, 1
- L-lysine degradation VII: 1, 0
- guanylyl molybdenum cofactor biosynthesis: 1, 1
- glycogen degradation I: 1, 1
- superpathway of fucose and rhamnose degradation: 1, 1
- cytidylyl molybdenum cofactor biosynthesis: 1, 1
- biotin biosynthesis II: 1, 1
- thiazole biosynthesis I (facultative anaerobic bacteria): 1, 1
- methylerythritol phosphate pathway I: 1, 1
- methanogenesis from H2 and CO2: 1, 1
- prenylated FMNH2 biosynthesis: 1, 1

Biomass reaction GramNegativeBiomass auto biomass: 40.1102 ATP + 35.5403 H2O + 0.00280616 Thiamine diphosphate + 0.00280616 Riboflavin + 0.00280616 Fe2+ + 0.00280616 Iron (Fe3+) + 0.00280616 Nicotinamide adenine dinucleotide + 0.00280616 Nicotinamide adenine dinucleotide phosphate + 0.219088 L-Glutamate + 0.219088 L-Glutamine + 0.00280616 Reduced glutathione + 0.00280616 Coenzyme A + 0.0908319 UTP + 0.00280616 FMN + 0.00280616 Flavin adenine dinucleotide oxidized + 0.00280616 Pyridoxal 5'-phosphate + 0.127801 L-Methionine + 0.00280616 S-Adenosyl-L-methionine + 0.179456 L-Serine + 0.427934 L-Alanine + 0.00280616 Protoheme + 0.135407 GTP + 0.200831 L-Aspartate + 0.50987 Glycine + 0.00280616 UDP-N-acetyl-D-glucosamine + 0.285438 L-Lysine + 0.200831 L-Asparagine + 0.0841036 CTP + 0.00280616 Sulfate + 0.246697 L-Arginine + 0.00280616 Putrescine + 0.0472019 L-Tryptophan + 0.154519 L-Phenylalanine + 0.120677 L-Tyrosine + 0.211073 L-Threonine + 0.0761465 L-Cysteine + 0.00280616 5,6,7,8-Tetrahydrofolate + 0.00280616 10-Formyltetrahydrofolate + 0.00280616 5-Methyltetrahydrofolate + 0.00280616 Biotin + 0.375389 L-Leucine + 0.0128473 DATP + 0.0792636 L-Histidine + 0.352233 L-Valine + 0.184355 L-Proline + 0.00280616 Adenosylcobalamin + 0.0191908 DGTP + 0.00280616 Spermidine + 0.0128473 DTTP + 0.241799 L-Isoleucine + 0.0191908 DCTP + 0.00280616 Siroheme + 0.0250106 Undecaprenyl diphosphate + 0.00280616 Zinc + 0.00280616 Potassium + 0.00280616 ACP + 0.00280616 Calcium + 0.00280616 Copper + 0.00280616 Magnesium + 0.00280616 Manganese + 0.00280616 Chloride + 0.00280616 Co2+ + 0.00280616 Ubiquinone-8 + 0.00280616 Menaquinone 8 + 0.00280616 2-Demethylmenaquinone 8 + 0.0250106 Core oligosaccharide lipid A + 0.0311453 Phosphatidylglycerol (dioctadecanoyl, n-C18:0) + 0.0311453 Phosphatidylethanolamine (dioctadecanoyl, n-C18:0) + 0.0250106 PGP + 0.0311453 Cardiolipin (tetraoctadecanoyl, n-C18:0) + proteinsynth + dnarep + rnatrans => 40 H+ + 40 ADP + 39.9972 Phosphate + Biomass: total + 0.484594 Diphosphate + 0.00280616 5,6-Dimethylbenzimidazole + 0.00280616 Cobinamide + 0.00280616 Apoprotein + 0.0250106 PGPm1